A KEGG organism pathway
Organism: Phytophthora sojae (Eukaryotes > Protists > Stramenopiles > Oomycetes)
The steps and any description are KEGG's general ones. This genome's genes are matched to them by orthology.

[Reactions]
- D-Glucose 1-phosphate => UDP-glucose. UTP + D-Glucose 1-phosphate <=> Diphosphate + UDP-glucose (R00289, EC 2.7.7.9). Catalysed by UTP--glucose-1-phosphate uridylyltransferase: PHYSODRAFT_510163.
- D-Glucose 1-phosphate <=> D-Glucose 6-phosphate (R08639, EC 5.4.2.2). Catalysed by phosphoglucomutase: PHYSODRAFT_518128, PHYSODRAFT_554034.
- D-Glucose => D-Glucose 6-phosphate. ATP + D-Glucose <=> ADP + D-Glucose 6-phosphate (R00299, EC 2.7.1.2). Catalysed by glucokinase: PHYSODRAFT_286936, PHYSODRAFT_355187.
- alpha,alpha-Trehalose => D-Glucose. alpha,alpha-Trehalose + H2O <=> 2 D-Glucose (R00010, EC 3.2.1.28). Catalysed by alpha,alpha-trehalase: PHYSODRAFT_257758, PHYSODRAFT_478968.
- D-Glucose 6-phosphate <=> D-Fructose 6-phosphate (R00771, EC 5.3.1.9). Catalysed by glucose-6-phosphate isomerase: PHYSODRAFT_285564.
- UDP-glucose + D-Glucose 6-phosphate => alpha,alpha'-Trehalose 6-phosphate. UDP-glucose + alpha-D-Glucose 6-phosphate <=> UDP + alpha,alpha'-Trehalose 6-phosphate (R02737, EC 2.4.1.15). Catalysed by trehalose 6-phosphate synthase/phosphatase: PHYSODRAFT_295406, PHYSODRAFT_350147, PHYSODRAFT_461147, PHYSODRAFT_472166, PHYSODRAFT_489268, PHYSODRAFT_494592, PHYSODRAFT_524421, PHYSODRAFT_535236, PHYSODRAFT_535258.
- alpha,alpha'-Trehalose 6-phosphate => alpha,alpha-Trehalose. alpha,alpha'-Trehalose 6-phosphate + H2O <=> alpha,alpha-Trehalose + Orthophosphate (R02778, EC 3.1.3.12). Catalysed by trehalose 6-phosphate phosphatase: PHYSODRAFT_314718; trehalose 6-phosphate synthase/phosphatase: PHYSODRAFT_295406, PHYSODRAFT_350147, PHYSODRAFT_461147, PHYSODRAFT_472166, PHYSODRAFT_489268, PHYSODRAFT_494592, PHYSODRAFT_524421, PHYSODRAFT_535236, PHYSODRAFT_535258.
- Cellulose => Cellobiose. Cellulose + H2O <=> Cellulose + Cellobiose (R02886, EC 3.2.1.91). Catalysed by cellulose 1,4-beta-cellobiosidase: PHYSODRAFT_297111, PHYSODRAFT_297112, PHYSODRAFT_297113, PHYSODRAFT_315073, PHYSODRAFT_331860, PHYSODRAFT_334881, PHYSODRAFT_562397.
- Cellobiose => D-Glucose. Cellobiose + H2O <=> 2 D-Glucose (R00306, EC 3.2.1.21). Catalysed by beta-glucosidase: PHYSODRAFT_256867, PHYSODRAFT_321646, PHYSODRAFT_321717, PHYSODRAFT_325998, PHYSODRAFT_337991, PHYSODRAFT_337994, PHYSODRAFT_338008, PHYSODRAFT_351491, PHYSODRAFT_467917, PHYSODRAFT_468978, PHYSODRAFT_472060, PHYSODRAFT_474751, PHYSODRAFT_475131, PHYSODRAFT_497355, PHYSODRAFT_518366, PHYSODRAFT_527785, PHYSODRAFT_541069, PHYSODRAFT_551977, PHYSODRAFT_554256.
- Cellulose => Cellodextrin. Cellulose + H2O <=> Cellulose + Cellodextrin (R11307, EC 3.2.1.4). Catalysed by endoglucanase: PHYSODRAFT_247048, PHYSODRAFT_251422, PHYSODRAFT_304443, PHYSODRAFT_332170, PHYSODRAFT_354432, PHYSODRAFT_489431, PHYSODRAFT_492682, PHYSODRAFT_495307, PHYSODRAFT_542768, PHYSODRAFT_556171, PHYSODRAFT_557726, PHYSODRAFT_564714.
- Cellodextrin => Cellobiose + D-Glucose. Cellodextrin + (n-2) H2O <=> (n-2) D-Glucose + Cellobiose (R02887, EC 3.2.1.21). Catalysed by beta-glucosidase: PHYSODRAFT_256867, PHYSODRAFT_321646, PHYSODRAFT_321717, PHYSODRAFT_325998, PHYSODRAFT_337991, PHYSODRAFT_337994, PHYSODRAFT_338008, PHYSODRAFT_351491, PHYSODRAFT_467917, PHYSODRAFT_468978, PHYSODRAFT_472060, PHYSODRAFT_474751, PHYSODRAFT_475131, PHYSODRAFT_497355, PHYSODRAFT_518366, PHYSODRAFT_527785, PHYSODRAFT_541069, PHYSODRAFT_551977, PHYSODRAFT_554256.
- Cellodextrin <=> Cellobiose (R11308, EC 3.2.1.4, 3.2.1.91). Catalysed by endoglucanase: PHYSODRAFT_247048, PHYSODRAFT_251422, PHYSODRAFT_304443, PHYSODRAFT_332170, PHYSODRAFT_354432, PHYSODRAFT_489431, PHYSODRAFT_492682, PHYSODRAFT_495307, PHYSODRAFT_542768, PHYSODRAFT_556171, PHYSODRAFT_557726, PHYSODRAFT_564714; cellulose 1,4-beta-cellobiosidase: PHYSODRAFT_297111, PHYSODRAFT_297112, PHYSODRAFT_297113, PHYSODRAFT_315073, PHYSODRAFT_331860, PHYSODRAFT_334881, PHYSODRAFT_562397.
- Starch <=> Dextrin + Maltose (R02112, EC 3.2.1.1). Catalysed by alpha-amylase: PHYSODRAFT_556403.
- Maltose => D-Glucose. Maltose + H2O <=> 2 D-Glucose (R00028, EC 3.2.1.20). Catalysed by lysosomal alpha-glucosidase: PHYSODRAFT_472609.
- Maltodextrin => Maltose. Maltodextrin + H2O <=> Maltose (R11262, EC 3.2.1.1). Catalysed by alpha-amylase: PHYSODRAFT_556403.
- Sucrose => D-Glucose + D-Fructose. Sucrose + H2O <=> D-Fructose + D-Glucose (R00801, EC 3.2.1.20, 3.2.1.26). Catalysed by beta-fructofuranosidase: PHYSODRAFT_251811, PHYSODRAFT_319617; lysosomal alpha-glucosidase: PHYSODRAFT_472609.
- D-Fructose => D-Fructose 6-phosphate. ATP + D-Fructose <=> ADP + D-Fructose 6-phosphate (R00760, EC 2.7.1.4). Catalysed by fructokinase: PHYSODRAFT_287162, PHYSODRAFT_304734, PHYSODRAFT_318015, PHYSODRAFT_520447.
- Sucrose 6-phosphate => D-Fructose + D-Glucose 6-phosphate. Sucrose 6-phosphate + H2O <=> D-Fructose + D-Glucose 6-phosphate (R03921, EC 3.2.1.26). Catalysed by beta-fructofuranosidase: PHYSODRAFT_251811, PHYSODRAFT_319617.
- UDP-glucose => Cellulose. UDP-glucose + Cellulose <=> UDP + Cellulose (R02889, EC 2.4.1.12). Catalysed by cellulose synthase (UDP-forming): PHYSODRAFT_542634, PHYSODRAFT_564037.
- 1,3-beta-D-Glucan => D-Glucose. 1,3-beta-D-Glucan + H2O <=> D-Glucose + 1,3-beta-D-Glucan (R00308, EC 3.2.1.39, 3.2.1.58). Catalysed by glucan endo-1,3-beta-D-glucosidase: PHYSODRAFT_340200, PHYSODRAFT_402889, PHYSODRAFT_485023, PHYSODRAFT_526174, PHYSODRAFT_526895; glucan 1,3-beta-glucosidase: PHYSODRAFT_245857, PHYSODRAFT_256463, PHYSODRAFT_286434, PHYSODRAFT_301637, PHYSODRAFT_307907, PHYSODRAFT_315540, PHYSODRAFT_328359, PHYSODRAFT_332350, PHYSODRAFT_338028, PHYSODRAFT_342517, PHYSODRAFT_518623, PHYSODRAFT_519365, PHYSODRAFT_520882, PHYSODRAFT_531067, PHYSODRAFT_531635, PHYSODRAFT_532126, PHYSODRAFT_535774, PHYSODRAFT_543825, PHYSODRAFT_547331, PHYSODRAFT_559984, PHYSODRAFT_562400.
- beta-D-Glucoside => D-Glucose. beta-D-Glucoside + H2O <=> D-Glucose + ROH (R03527, EC 3.2.1.21). Catalysed by beta-glucosidase: PHYSODRAFT_256867, PHYSODRAFT_321646, PHYSODRAFT_321717, PHYSODRAFT_325998, PHYSODRAFT_337991, PHYSODRAFT_337994, PHYSODRAFT_338008, PHYSODRAFT_351491, PHYSODRAFT_467917, PHYSODRAFT_468978, PHYSODRAFT_472060, PHYSODRAFT_474751, PHYSODRAFT_475131, PHYSODRAFT_497355, PHYSODRAFT_518366, PHYSODRAFT_527785, PHYSODRAFT_541069, PHYSODRAFT_551977, PHYSODRAFT_554256.

This pathway is Starch and sucrose metabolism - Phytophthora sojae.
KEGG pathway psoj00500
Class: Metabolism > Carbohydrate metabolism
